IMP biosynthesis via de novo pathway in Nocardioides jejuensis

Class: Purine metabolism. Proteins placed by automatic annotation (unreviewed entries).

Sub-pathway: IMP from 5-formamido-1-(5-phospho-D-ribosyl)imidazole-4-carboxamide
Step 1 of 1: IMP cyclohydrolase (EC 3.5.4.10); phosphoribosylaminoimidazolecarboxamide formyltransferase (EC 2.1.2.3). Genes: purH (EPD65_09275, A0A4R1C2M4)
  IMP + H2O = 5-formamido-1-(5-phospho-D-ribosyl)imidazole-4-carboxamide [RHEA:18445]
  (6R)-10-formyltetrahydrofolate + 5-amino-1-(5-phospho-beta-D-ribosyl)imidazole-4-carboxamide = 5-formamido-1-(5-phospho-D-ribosyl)imidazole-4-carboxamide + (6S)-5,6,7,8-tetrahydrofolate [RHEA:22192]

Sub-pathway: N(1)-(5-phospho-D-ribosyl)glycinamide from 5-phospho-alpha-D-ribose 1-diphosphate
Step 1 of 2: amidophosphoribosyltransferase (EC 2.4.2.14). Genes: purF (EPD65_12045, A0A4R1BYR6)
  5-phospho-beta-D-ribosylamine + L-glutamate + diphosphate = 5-phospho-alpha-D-ribose 1-diphosphate + L-glutamine + H2O [RHEA:14905]
Step 2 of 2: phosphoribosylamine--glycine ligase (EC 6.3.4.13). Genes: purD (EPD65_11900, A0A4R1BYM1)
  5-phospho-beta-D-ribosylamine + glycine + ATP = N(1)-(5-phospho-beta-D-ribosyl)glycinamide + ADP + phosphate + H(+) [RHEA:17453]

Sub-pathway: N(2)-formyl-N(1)-(5-phospho-D-ribosyl)glycinamide from N(1)-(5-phospho-D-ribosyl)glycinamide (10-formyl THF route)
Step 1 of 1: phosphoribosylglycinamide formyltransferase 1 (EC 2.1.2.2). Genes: purN (EPD65_09270, A0A4R1C1K8)
  N(1)-(5-phospho-beta-D-ribosyl)glycinamide + (6R)-10-formyltetrahydrofolate = N(2)-formyl-N(1)-(5-phospho-beta-D-ribosyl)glycinamide + (6S)-5,6,7,8-tetrahydrofolate + H(+) [RHEA:15053]

Sub-pathway: N(2)-formyl-N(1)-(5-phospho-D-ribosyl)glycinamide from N(1)-(5-phospho-D-ribosyl)glycinamide (formate route)
Step 1 of 1: phosphoribosylglycinamide formyltransferase 2 (EC 6.3.1.21). Genes: purT (EPD65_02335, A0A4R1CL04)
  N(1)-(5-phospho-beta-D-ribosyl)glycinamide + formate + ATP = N(2)-formyl-N(1)-(5-phospho-beta-D-ribosyl)glycinamide + ADP + phosphate + H(+) [RHEA:24829]

Sub-pathway: 5-amino-1-(5-phospho-D-ribosyl)imidazole from N(2)-formyl-N(1)-(5-phospho-D-ribosyl)glycinamide
Step 1 of 2: phosphoribosylformylglycinamidine synthase (EC 6.3.5.3). Genes: purL (EPD65_12010, A0A4R1BXV1), purS (EPD65_11990, A0A4R1BZJ6)
  N(2)-formyl-N(1)-(5-phospho-beta-D-ribosyl)glycinamide + L-glutamine + ATP + H2O = 2-formamido-N(1)-(5-O-phospho-beta-D-ribosyl)acetamidine + L-glutamate + ADP + phosphate + H(+) [RHEA:17129]
Step 1 of 2: phosphoribosylformylglycinamidine synthase (EC 6.3.5.3); glutaminase (EC 3.5.1.2). Genes: purQ (EPD65_11995, A0A4R1BYW3)
  N(2)-formyl-N(1)-(5-phospho-beta-D-ribosyl)glycinamide + L-glutamine + ATP + H2O = 2-formamido-N(1)-(5-O-phospho-beta-D-ribosyl)acetamidine + L-glutamate + ADP + phosphate + H(+) [RHEA:17129]
  L-glutamine + H2O = L-glutamate + NH4(+) [RHEA:15889]
Step 2 of 2: phosphoribosylformylglycinamidine cyclo-ligase (EC 6.3.3.1). Genes: purM (EPD65_12050, A0A4R1BYW8)
  2-formamido-N(1)-(5-O-phospho-beta-D-ribosyl)acetamidine + ATP = 5-amino-1-(5-phospho-beta-D-ribosyl)imidazole + ADP + phosphate + H(+) [RHEA:23032]

Sub-pathway: 5-amino-1-(5-phospho-D-ribosyl)imidazole-4-carboxylate from 5-amino-1-(5-phospho-D-ribosyl)imidazole (N5-CAIR route)
Step 1 of 2: 5-(carboxyamino)imidazole ribonucleotide synthase (EC 6.3.4.18). Genes: purK (EPD65_13010, A0A4R1BWP9)
  5-amino-1-(5-phospho-beta-D-ribosyl)imidazole + hydrogencarbonate + ATP = 5-carboxyamino-1-(5-phospho-D-ribosyl)imidazole + ADP + phosphate + 2 H(+) [RHEA:19317]
Step 2 of 2: 5-(carboxyamino)imidazole ribonucleotide mutase (EC 5.4.99.18). Genes: purE (EPD65_13005, A0A4V2NXT8)
  5-carboxyamino-1-(5-phospho-D-ribosyl)imidazole + H(+) = 5-amino-1-(5-phospho-D-ribosyl)imidazole-4-carboxylate [RHEA:13193]

Sub-pathway: 5-amino-1-(5-phospho-D-ribosyl)imidazole-4-carboxamide from 5-amino-1-(5-phospho-D-ribosyl)imidazole-4-carboxylate
Step 1 of 2: phosphoribosylaminoimidazolesuccinocarboxamide synthase (EC 6.3.2.6). Genes: purC (EPD65_11960, A0A4R1BXT4)
  5-amino-1-(5-phospho-D-ribosyl)imidazole-4-carboxylate + L-aspartate + ATP = (2S)-2-[5-amino-1-(5-phospho-beta-D-ribosyl)imidazole-4-carboxamido]succinate + ADP + phosphate + 2 H(+) [RHEA:22628]
Step 2 of 2: adenylosuccinate lyase (EC 4.3.2.2). Genes: EPD65_11905 (A0A4R1BXS9)
  (2S)-2-[5-amino-1-(5-phospho-beta-D-ribosyl)imidazole-4-carboxamido]succinate = 5-amino-1-(5-phospho-beta-D-ribosyl)imidazole-4-carboxamide + fumarate [RHEA:23920]
  N(6)-(1,2-dicarboxyethyl)-AMP = fumarate + AMP [RHEA:16853]

Sub-pathway: formate from 10-formyl-5,6,7,8-tetrahydrofolate
Step 1 of 1: formyltetrahydrofolate deformylase (EC 3.5.1.10). Genes: purU (EPD65_05035, A0A4R1CIM8)
  (6R)-10-formyltetrahydrofolate + H2O = (6S)-5,6,7,8-tetrahydrofolate + formate + H(+) [RHEA:19833]
